Poly-(R)-3-hydroxybutanoate biosynthesis in Peptoniphilus harei ACS-146-V-Sch2b

Class: Biopolymer metabolism. Proteins placed by automatic annotation (unreviewed entries).

Other members. Genes: phaC (HMPREF9286_0083, E4KXI6), phaE (HMPREF9286_0084, E4KXI7)
